One subsystem of EMBL GEMs Zhongshania aliphaticivorans SM2, a genome-scale metabolic model of Zhongshania aliphaticivorans SM2: 3 reactions and 2 genes.
The model file names no subsystems; reactions are grouped by the subsystem or pathway that their identifiers have in BiGG, VMH, KEGG or MetaCyc, so a group may be only a fragment of its pathway.

reaction | equation | compartment | EC | gene rule | PMID
Acetoin dehydrogenase | NAD+ + R Acetoin → H+ + NADH + Diacetyl | cytosol | 1.1.1.303 | AZF00_RS04075 [WP_008246131_1] | -
Acetoin dehydrogenase | NADP+ + R Acetoin → H+ + NADPH + Diacetyl | cytosol | - | AZF00_RS04075 [WP_008246131_1] | -
HCO3 equilibration reaction | CO2 + H2O ⇌ H+ + Bicarbonate | cytosol | 4.2.1.1 | AZF00_RS14360 [WP_008251520_1] (can also be spontaneous) | -

Genes: AZF00_RS04075, AZF00_RS14360

Subsystem: Butanoate metabolism